LPS core biosynthesis in Nereida ignava

Class: Bacterial outer membrane biogenesis. Proteins placed by automatic annotation (unreviewed entries).

Member: lipid IVA 3-deoxy-D-manno-octulosonic acid transferase (EC 2.4.99.12). Genes: waaA_1 (NIG5292_01328, A0A0U1NKL7), waaA_2 (NIG5292_02253, A0A0U1NN92)
  lipid IVA (E. coli) + CMP-3-deoxy-beta-D-manno-octulosonate = alpha-Kdo-(2->6)-lipid IVA (E. coli) + CMP + H(+) [RHEA:28066]
